Bile acid recycling in Rhinopithecus bieti
Subsystem of 61621 (GEMsforTrophicLevels), a genome-scale metabolic model of Rhinopithecus bieti. It holds 33 reactions and 16 genes.

- H2O + sulfoglycolithocholate -> glycolithocholate + H+ + sulfate in the cytosol. Steryl-Sulfatase (EC 3.1.6.2), encoded by STS. PMID 1606923, 10049998.
- AMP + choloyl-CoA + PPi <-> ATP + cholate + CoA in the endoplasmic reticulum. HMR_1848 (EC 6.2.1.7), encoded by SLC27A5 or SLC27A2. PMID 10749848, 10884298, 438652.
- cholate [extracellular] + GSH [cytosol] + HCO3- [cytosol] <-> cholate [cytosol] + GSH [extracellular] + HCO3- [extracellular]. HMR_1875, encoded by SLC7A9 or SLCO1B3 or SLCO1A2. PMID 11076394, 11076396, 14579113.
- cholate [extracellular] + glutathionyl-leukotriene C4 [cytosol] + HCO3- [cytosol] <-> cholate [cytosol] + glutathionyl-leukotriene C4 [extracellular] + HCO3- [extracellular]. HMR_1880, encoded by SLC7A9 or SLCO1B3 or SLCO1A2. PMID 11076394, 11076396, 14579113.
- cholate [extracellular] + HCO3- [cytosol] + S-glutathionyl-2-4-dinitrobenzene [cytosol] <-> cholate [cytosol] + HCO3- [extracellular] + S-glutathionyl-2-4-dinitrobenzene [extracellular]. HMR_1881, encoded by SLC7A9 or SLCO1B3 or SLCO1A2. PMID 11076394, 11076396, 14579113.
- cholate [extracellular] + HCO3- [cytosol] + S-glutathionyl-ethacrynic acid [cytosol] <-> cholate [cytosol] + HCO3- [extracellular] + S-glutathionyl-ethacrynic acid [extracellular]. HMR_1882, encoded by SLC7A9 or SLCO1B3 or SLCO1A2. PMID 11076394, 11076396, 14579113.
- glycocholate [extracellular] + GSH [cytosol] + HCO3- [cytosol] <-> glycocholate [cytosol] + GSH [extracellular] + HCO3- [extracellular]. HMR_1876, encoded by SLC7A9 or SLCO1B3 or SLCO1A2. PMID 11076394, 11076396, 14579113.
- ATP [cytosol] + glycocholate [cytosol] + H2O [cytosol] -> ADP [cytosol] + glycocholate [extracellular] + H+ [cytosol] + Pi [cytosol]. HMR_1868, encoded by SLC51B or SLC51A or ABCC11 or ABCC3 or ABCC4 or ABCB11. PMID 12663868, 17404808, 11076396.
- glycocholate [extracellular] + Na+ [extracellular] -> glycocholate [cytosol] + Na+ [cytosol]. HMR_1862, encoded by SLC10A2 or SLC10A1. PMID 15297262.
- glutathionyl-leukotriene C4 [cytosol] + glycocholate [extracellular] + HCO3- [cytosol] <-> glutathionyl-leukotriene C4 [extracellular] + glycocholate [cytosol] + HCO3- [extracellular]. HMR_1883, encoded by SLC7A9 or SLCO1B3 or SLCO1A2. PMID 11076394, 11076396, 14579113.
- chenodiol [extracellular] + glutathionyl-leukotriene C4 [cytosol] + HCO3- [cytosol] <-> chenodiol [cytosol] + glutathionyl-leukotriene C4 [extracellular] + HCO3- [extracellular]. HMR_1886, encoded by SLC7A9 or SLCO1B3 or SLCO1A2. PMID 11076394, 11076396, 14579113.
- ATP [cytosol] + chenodiol [cytosol] + H2O [cytosol] -> ADP [cytosol] + chenodiol [extracellular] + H+ [cytosol] + Pi [cytosol]. HMR_1853, encoded by ABCC2 or ABCC1. PMID 14716480, 15209530, 15297262.
- chenodiol [extracellular] + 2 Na+ [extracellular] -> chenodiol [cytosol] + 2 Na+ [cytosol]. HMR_1864, encoded by SLC10A2 or SLC10A1. PMID 11076396, 11819755, 17404808, 6384004.
- chenodiol [extracellular] + HCO3- [cytosol] + S-glutathionyl-2-4-dinitrobenzene [cytosol] <-> chenodiol [cytosol] + HCO3- [extracellular] + S-glutathionyl-2-4-dinitrobenzene [extracellular]. HMR_1887, encoded by SLC7A9 or SLCO1B3 or SLCO1A2. PMID 11076394, 11076396, 14579113.
- chenodiol [extracellular] + HCO3- [cytosol] + S-glutathionyl-ethacrynic acid [cytosol] <-> chenodiol [cytosol] + HCO3- [extracellular] + S-glutathionyl-ethacrynic acid [extracellular]. HMR_1888, encoded by SLC7A9 or SLCO1B3 or SLCO1A2. PMID 11076394, 11076396, 14579113.
- GSH [cytosol] + HCO3- [cytosol] + taurocholate [extracellular] <-> GSH [extracellular] + HCO3- [extracellular] + taurocholate [cytosol]. HMR_1877, encoded by SLC7A9 or SLCO1B3 or SLCO1A2. PMID 11076394, 11076396, 14579113.
- GSH [cytosol] + HCO3- [cytosol] + taurochenodeoxycholate [extracellular] <-> GSH [extracellular] + HCO3- [extracellular] + taurochenodeoxycholate [cytosol]. HMR_1879, encoded by SLC7A9 or SLCO1B3 or SLCO1A2. PMID 11076394, 11076396, 14579113.
- glycocholate [extracellular] + HCO3- [cytosol] + S-glutathionyl-2-4-dinitrobenzene [cytosol] <-> glycocholate [cytosol] + HCO3- [extracellular] + S-glutathionyl-2-4-dinitrobenzene [extracellular]. HMR_1884, encoded by SLC7A9 or SLCO1B3 or SLCO1A2. PMID 11076394, 11076396, 14579113.
- glycocholate [extracellular] + HCO3- [cytosol] + S-glutathionyl-ethacrynic acid [cytosol] <-> glycocholate [cytosol] + HCO3- [extracellular] + S-glutathionyl-ethacrynic acid [extracellular]. HMR_1885, encoded by SLC7A9 or SLCO1B3 or SLCO1A2. PMID 11076394, 11076396, 14579113.
- glutathionyl-leukotriene C4 [cytosol] + HCO3- [cytosol] + taurocholate [extracellular] <-> glutathionyl-leukotriene C4 [extracellular] + HCO3- [extracellular] + taurocholate [cytosol]. HMR_1889, encoded by SLC7A9 or SLCO1B3 or SLCO1A2. PMID 11076394, 11076396, 14579113.
- glutathionyl-leukotriene C4 [cytosol] + HCO3- [cytosol] + taurochenodeoxycholate [extracellular] <-> glutathionyl-leukotriene C4 [extracellular] + HCO3- [extracellular] + taurochenodeoxycholate [cytosol]. HMR_1892, encoded by SLC7A9 or SLCO1B3 or SLCO1A2. PMID 11076394, 11076396, 14579113.
- HCO3- [cytosol] + S-glutathionyl-2-4-dinitrobenzene [cytosol] + taurocholate [extracellular] <-> HCO3- [extracellular] + S-glutathionyl-2-4-dinitrobenzene [extracellular] + taurocholate [cytosol]. HMR_1890, encoded by SLC7A9 or SLCO1B3 or SLCO1A2. PMID 11076394, 11076396, 14579113.
- HCO3- [cytosol] + S-glutathionyl-ethacrynic acid [cytosol] + taurocholate [extracellular] <-> HCO3- [extracellular] + S-glutathionyl-ethacrynic acid [extracellular] + taurocholate [cytosol]. HMR_1891, encoded by SLC7A9 or SLCO1B3 or SLCO1A2. PMID 11076394, 11076396, 14579113.
- HCO3- [cytosol] + S-glutathionyl-2-4-dinitrobenzene [cytosol] + taurochenodeoxycholate [extracellular] <-> HCO3- [extracellular] + S-glutathionyl-2-4-dinitrobenzene [extracellular] + taurochenodeoxycholate [cytosol]. HMR_1893, encoded by SLC7A9 or SLCO1B3 or SLCO1A2. PMID 11076394, 11076396, 14579113.
- HCO3- [cytosol] + S-glutathionyl-ethacrynic acid [cytosol] + taurochenodeoxycholate [extracellular] <-> HCO3- [extracellular] + S-glutathionyl-ethacrynic acid [extracellular] + taurochenodeoxycholate [cytosol]. HMR_1894, encoded by SLC7A9 or SLCO1B3 or SLCO1A2. PMID 11076394, 11076396, 14579113.
- ATP [cytosol] + H2O [cytosol] + taurochenodeoxycholate [cytosol] -> ADP [cytosol] + H+ [cytosol] + Pi [cytosol] + taurochenodeoxycholate [extracellular]. HMR_1872, encoded by SLC51B or SLC51A or ABCC3 or ABCC4 or ABCB11 or ABCC1. PMID 12663868, 17404808, 11076396.
- 2 Na+ [extracellular] + taurochenodeoxycholate [extracellular] -> 2 Na+ [cytosol] + taurochenodeoxycholate [cytosol]. HMR_1866, encoded by SLC10A2 or SLC10A1. PMID 11076396, 11819755, 17404808, 6384004.
- ATP [cytosol] + H2O [cytosol] + taurocholate [cytosol] -> ADP [cytosol] + H+ [cytosol] + Pi [cytosol] + taurocholate [extracellular]. HMR_1870, encoded by SLC51B or SLC51A or ABCC11 or ABCC3 or ABCC4 or ABCB11. PMID 12663868, 17404808, 11076396.
- 2 Na+ [extracellular] + taurocholate [extracellular] -> 2 Na+ [cytosol] + taurocholate [cytosol]. HMR_1865, encoded by SLC10A2 or SLC10A1. PMID 11076396, 11819755, 17404808, 6384004.
- glycocholate [extracellular] + 2 Na+ [extracellular] -> glycocholate [cytosol] + 2 Na+ [cytosol]. HMR_1863, encoded by SLC10A2 or SLC10A1. PMID 11076396, 11819755, 17404808, 6384004.
- ATP [cytosol] + bilirubin-bisglucuronoside [cytosol] + H2O [cytosol] -> ADP [cytosol] + bilirubin-bisglucuronoside [extracellular] + H+ [cytosol] + Pi [cytosol]. HMR_1896, encoded by ABCC2 or ABCC3 or ABCC1. PMID 16983557, 16847695.
- glycochenodeoxycholate [extracellular] + 2 Na+ [extracellular] -> glycochenodeoxycholate [cytosol] + 2 Na+ [cytosol]. HMR_1867, encoded by SLC10A2 or SLC10A1. PMID 11076396, 11819755, 17404808, 6384004.
- ATP [cytosol] + glycochenodeoxycholate [cytosol] + H2O [cytosol] -> ADP [cytosol] + glycochenodeoxycholate [extracellular] + H+ [cytosol] + Pi [cytosol]. HMR_1874, encoded by SLC51B or SLC51A or ABCC3 or ABCC4 or ABCB11. PMID 12663868, 17404808, 11076396.

Genes: STS, SLC27A5, SLC27A2, ABCC2, ABCC1, SLC10A2, SLC10A1, SLC51B, SLC51A, ABCC11, ABCC3, ABCC4, ABCB11, SLC7A9, SLCO1B3, SLCO1A2